Ubiquinone and other terpenoid-quinone biosynthesis - Staphylococcus pseudintermedius HKU10-03
KEGG pathway ssd00130
Organism: Staphylococcus pseudintermedius HKU10-03 (Prokaryotes > Bacteria > Bacilli > Staphylococcus)
The steps and any description are KEGG's general ones. This genome's genes are matched to them by orthology.
Class: Metabolism > Metabolism of cofactors and vitamins

[Menaquinone biosynthesis, chorismate (+ polyprenyl-PP) => menaquinol (module M00116, complete in this genome)]
1. Chorismate <=> Isochorismate (R01717, EC 5.4.4.2). Catalysed by menaquinone-specific isochorismate synthase: SPSINT_0739.
2. Isochorismate => 2-Succinyl-5-enolpyruvyl-6-hydroxy-3-cyclohexene-1-carboxylate. Isochorismate + 2-Oxoglutarate <=> 2-Succinyl-5-enolpyruvyl-6-hydroxy-3-cyclohexene-1-carboxylate + CO2 (R08165, EC 2.2.1.9). Catalysed by 2-succinyl-5-enolpyruvyl-6-hydroxy-3-cyclohexene-1-carboxylate synthase: SPSINT_0740.
3. 2-Succinyl-5-enolpyruvyl-6-hydroxy-3-cyclohexene-1-carboxylate => (1R,6R)-6-Hydroxy-2-succinylcyclohexa-2,4-diene-1-carboxylate. 2-Succinyl-5-enolpyruvyl-6-hydroxy-3-cyclohexene-1-carboxylate <=> (1R,6R)-6-Hydroxy-2-succinylcyclohexa-2,4-diene-1-carboxylate + Pyruvate (R08166, EC 4.2.99.20). Catalysed by 2-succinyl-6-hydroxy-2,4-cyclohexadiene-1-carboxylate synthase: SPSINT_0741.
4. (1R,6R)-6-Hydroxy-2-succinylcyclohexa-2,4-diene-1-carboxylate => 2-Succinylbenzoate. 2-Succinylbenzoate + H2O <=> (1R,6R)-6-Hydroxy-2-succinylcyclohexa-2,4-diene-1-carboxylate (R04031, EC 4.2.1.113). Catalysed by o-succinylbenzoate synthase: SPSINT_1555.
5. 2-Succinylbenzoate => 2-Succinylbenzoyl-CoA. ATP + 2-Succinylbenzoate + CoA <=> AMP + Diphosphate + 2-Succinylbenzoyl-CoA (R04030, EC 6.2.1.26). Catalysed by o-succinylbenzoate---CoA ligase: SPSINT_1556.
6. 2-Succinylbenzoyl-CoA <=> 1,4-Dihydroxy-2-naphthoyl-CoA. 2-Succinylbenzoyl-CoA <=> 1,4-Dihydroxy-2-naphthoyl-CoA + H2O (R07263, EC 4.1.3.36). Catalysed by naphthoate synthase: SPSINT_0742.
7. 1,4-Dihydroxy-2-naphthoyl-CoA => 1,4-Dihydroxy-2-naphthoate. 1,4-Dihydroxy-2-naphthoyl-CoA + H2O <=> 1,4-Dihydroxy-2-naphthoate + CoA (R07262, EC 3.1.2.28). Catalysed by 1,4-dihydroxy-2-naphthoyl-CoA hydrolase: SPSINT_0627.
8. 1,4-Dihydroxy-2-naphthoate + all-trans-Polyprenyl diphosphate => Demethylmenaquinol. all-trans-Polyprenyl diphosphate + 1,4-Dihydroxy-2-naphthoate <=> Demethylmenaquinol + Diphosphate + CO2 (R10757, EC 2.5.1.74). Catalysed by 1,4-dihydroxy-2-naphthoate polyprenyltransferase: SPSINT_0738.
9. Demethylmenaquinol => Menaquinol. Demethylmenaquinol + S-Adenosyl-L-methionine <=> Menaquinol + S-Adenosyl-L-homocysteine (R09736, EC 2.1.1.163). Catalysed by demethylmenaquinone methyltransferase / 2-methoxy-6-polyprenyl-1,4-benzoquinol methylase: SPSINT_1172.

[Further reactions]
2-Methoxy-6-all-trans-polyprenyl-1,4-benzoquinol => 5-Methoxy-2-methyl-3-(all-trans-polyprenyl)benzene-1,4-diol. S-Adenosyl-L-methionine + 2-Methoxy-6-all-trans-polyprenyl-1,4-benzoquinol <=> S-Adenosyl-L-homocysteine + 5-Methoxy-2-methyl-3-(all-trans-polyprenyl)benzene-1,4-diol (R09737, EC 2.1.1.201). Catalysed by demethylmenaquinone methyltransferase / 2-methoxy-6-polyprenyl-1,4-benzoquinol methylase: SPSINT_1172.
2-Polyprenyl-6-methoxy-1,4-benzoquinone + S-Adenosyl-L-methionine <=> 2-Polyprenyl-3-methyl-6-methoxy-1,4-benzoquinone + S-Adenosyl-L-homocysteine (R08774). Catalysed by demethylmenaquinone methyltransferase / 2-methoxy-6-polyprenyl-1,4-benzoquinol methylase: SPSINT_1172.

[Modules complete in this genome]
Menaquinone biosynthesis, chorismate (+ polyprenyl-PP) => menaquinol (M00116)
